Aromatic Compounds Degradation, B Ketoadipate pathway in Mycobacterium neoaurum VKM Ac 1815D
Subsystem of EMBL GEMs Mycobacterium neoaurum VKM Ac 1815D, a genome-scale metabolic model of Mycobacterium neoaurum VKM Ac 1815D. It holds 7 reactions and 8 genes.
The model file names no subsystems; reactions are grouped by the subsystem or pathway that their identifiers have in BiGG, VMH, KEGG or MetaCyc, so a group may be only a fragment of its pathway.

reaction | equation | compartment | EC | gene rule | PMID
4HBHYOX: 4 hydroxybenzoate NADPHoxygen oxidoreductase  3 hydroxylating | 4-Hydroxybenzoate + H+ + NADPH + O2 -> H2O + NADP+ + 3,4-Dihydroxybenzoate | cytosol | 1.14.13.33 | MyAD_RS18515 [WP_019510680_1] | -
PCADYOX: Protocatechuate 3 4 dioxygenase | O2 + 3,4-Dihydroxybenzoate -> 2 H+ + Cis,cis-Butadiene-1,2,4-tricarboxylate | cytosol | 1.13.11.3 | - | -
MUCCY_kt: MUCCY kt | H+ + Cis,cis-Butadiene-1,2,4-tricarboxylate -> 4-Carboxymuconolactone | cytosol | 5.5.1.2 | - | -
BZ12DOX: Benzoate 1,2-dioxygenase | H+ + NADH + O2 + Benzoate -> NAD+ + Cis-1,2-Dihydroxycyclohexa-3,5-diene-1-carboxylate | cytosol | 1.14.12.10 | MyAD_RS04385 [WP_019512828_1] and WP_023985892.1 and MyAD_RS16565 [WP_023985920_1] | -
BZDIOLDH: 1,2-dihydrodihydroxybenzoate dehydrogenase | NAD+ + Cis-1,2-Dihydroxycyclohexa-3,5-diene-1-carboxylate -> CO2 + NADH + Catechol | cytosol | 1.3.1.25 | MyAD_RS11480 [WP_019513046_1] or MyAD_RS03475 [WP_019513684_1] | -
OXOAEL: 3-oxoadipate enol-lactone hydrolase | H2O + 5-Oxo-4,5-dihydrofuran-2-acetate -> H+ + 3-Oxoadipate | cytosol | 3.1.1.24 | MyAD_RS03380 [WP_019511647_1] or WP_081650000.1 | -
3OADPCOAT: 3-oxoadipate CoA-transferase | Succinyl-CoA + 3-Oxoadipate -> 3-Oxoadipyl-CoA + Succinate | cytosol | 2.8.3.6 | - | -